AGORA2 Anaerococcus hydrogenalis ACS 025 V Sch4: Aminosugar metabolism
Organism: Anaerococcus hydrogenalis ACS 025 V Sch4
12 reactions and 12 genes.

- N-acetyl-D-glucosamine 6-phosphate(2-) <=> N-Acetyl-D-glucosamine 1-phosphate in the cytosol. Phosphoacetylglucosamine Mutase (EC 5.4.2.3), no gene assigned. MetaNetX MNXR95250.
- N-Acetyl-D-glucosamine 1-phosphate + proton + UTP => Diphosphate + UDP-N-acetyl-alpha-D-glucosamine(2-) in the cytosol. UDP-N-Acetylglucosamine Diphosphorylase (EC 2.7.7.23), encoded by CJ192_RS01900 [WP_004816575.1] or HMPREF9246_RS02290. MetaNetX MNXR105033.
- UDP-N-acetyl-alpha-D-glucosamine(2-) <=> UDP-N-acetyl-D-mannosamine in the cytosol. UDP-N-acetylglucosamine 2-epimerase (EC 5.1.3.14), no gene assigned. MetaNetX MNXR55976.
- UDP-N-acetyl-D-mannosamine + Undecaprenyl diphospho N-acetyl-glucosamine <=> N-Acetyl-beta-D-mannosaminyl-1,4-N-acetyl-D- glucosaminyldiphosphoundecaprenol + proton + UDP in the cytosol. beta-1,4-N-acetylmannosaminyltransferase (EC 2.4.1.187), no gene assigned. MetaNetX MNXR71097.
- UDP-N-acetyl-alpha-D-glucosamine(2-) <=> UDP-N-acetyl-D-galactosamine(2-) in the cytosol. UDP-N-Acetylglucosamine 4-Epimerase (EC 5.1.3.7), encoded by WP_004817554.1 or HMPREF9246_RS05765. MetaNetX MNXR55978.
- Phosphoenolpyruvate + UDP-N-acetyl-alpha-D-glucosamine(2-) <=> hydrogenphosphate + UDP-N-acetyl-3-O-(1-carboxyvinyl)-D-glucosamine in the cytosol. UDP-N-acetylglucosamine 1-carboxyvinyltransferase (EC 2.5.1.7), encoded by HMPREF9246_RS05015 or WP_004817399.1. MetaNetX MNXR55980.
- N-acetyl-D-mannosamine 6-phosphate(2-) + Water + Phosphoenolpyruvate => N-Acetylneuraminate 9-phosphate + hydrogenphosphate in the cytosol. N-Acetylneuraminate 9-Phosphate Pyruvate-Lyase (Pyruvate-Phosphorylating) (EC 2.5.1.57), encoded by WP_004816193.1. MetaNetX MNXR95288.
- N-acetyl-D-mannosamine + Water + Phosphoenolpyruvate => N-acetylneuraminate + hydrogenphosphate in the cytosol. N-acetylneuraminate synthase (EC 2.5.1.56, 4.1.3.19), encoded by WP_004816193.1. MetaNetX MNXR26433.
- N-acetyl-D-glucosamine 6-phosphate(2-) + Water => Acetate + D-Glucosamine 6-phosphate in the cytosol. N-Acetylglucosamine-6-Phosphate Deacetylase (EC 3.5.1.25), encoded by HMPREF9246_RS05705 or WP_004817643.1. Rhea 22939; KEGG R02059; MetaNetX MNXR95528.
- D-Glucosamine 6-phosphate + Water => D-Fructose 6-phosphate + Ammonium in the cytosol. Glucosamine-6-Phosphate Deaminase (EC 3.5.99.6), encoded by HMPREF9246_RS05590 or WP_004817597.1. Rhea 12175; KEGG R00765; MetaNetX MNXR99905.
- D-Fructose 6-phosphate + L-glutamine => D-Glucosamine 6-phosphate + L-glutamate in the cytosol. Glutamine-Fructose-6-Phosphate Transaminase (EC 2.6.1.16), encoded by HMPREF9246_RS03745. MetaNetX MNXR100107.
- UDP-glucosamine <=> UDP-galactosamine in the cytosol. UDPglucosamine 4-epimerase, encoded by HMPREF9246_RS05765 or WP_004817554.1.